Histidine biosynthesis in Pukyongiella litopenaei SH-1

Genome GCF_003008555.2 (Alphaproteobacteria); 9 of 11 orthologous groups present.

- PrsA, Phosphoribosylpyrophosphate synthetase (COG0462; EC 2.7.6.1): C6Y53_RS03670 (WP_106471186.1, 339 aa)
- HisG, ATP phosphoribosyltransferase (COG0040; EC 2.4.2.17): C6Y53_RS03785 (WP_106471206.1, 229 aa)
- HisI2, Phosphoribosyl-ATP pyrophosphohydrolase (COG0140; EC 3.6.1.31): C6Y53_RS06310 (WP_106471666.1, 104 aa)
- HisI1, Phosphoribosyl-AMP cyclohydrolase (COG0139; EC 3.5.4.19): C6Y53_RS16820 (WP_106473499.1, 119 aa)
- HisA, Phosphoribosylformimino-5-aminoimidazole carboxamide ribonucleotide (ProFAR) isomerase (COG0106; EC 5.3.1.16): C6Y53_RS06295 (WP_106471663.1, 240 aa), C6Y53_RS13015 (WP_106472810.1, 247 aa)
- HisF, Imidazole glycerol-phosphate, synthase subunit (COG0107; EC 4.3.2.10): C6Y53_RS06305 (WP_106471665.1, 253 aa)
- HisH, Imidazole glycerol-phosphate synthase, glutamine amidotransferase subunit (COG0118; EC 4.3.2.10): C6Y53_RS06280 (WP_106471660.1, 212 aa)
- HisB2, Imidazole glycerol-phosphate dehydratase (COG0131; EC 4.2.1.19): C6Y53_RS06275 (WP_106471659.1, 195 aa)
- HisD, Histidinol dehydrogenase (COG0141; EC 1.1.1.23): C6Y53_RS06735 (WP_106473984.1, 435 aa), C6Y53_RS14605 (WP_106473095.1, 433 aa)
Not found in this genome: HisB1/GmhB (COG0241), HIS2 (COG1387)
